Clusters of the STRING functional association network
Organism: Prunus persica
Each line gives the genes, then the name.

PRUPE_8G128600, PRUPE_8G173100, PRUPE_8G226400, PRUPE_7G098400, PRUPE_7G133200, PRUPE_7G100900, PRUPE_6G108300, PRUPE_5G128300, PRUPE_4G166000, PRUPE_4G165700, PRUPE_3G223700, PRUPE_1G368400, PRUPE_8G081900, PRUPE_8G081400, PRUPE_8G082200, PRUPE_8G079200, PRUPE_8G078600, PRUPE_8G080300, PRUPE_6G263600, PRUPE_8G081000, PRUPE_4G075100, PRUPE_4G166300, PRUPE_4G117600, PRUPE_3G200200, PRUPE_2G135200, PRUPE_2G290300, PRUPE_1G316300 -> Mixed, incl. Response to sodium phosphate, and Small auxin-up RNA
PRUPE_8G173100, PRUPE_7G133200, PRUPE_7G100900, PRUPE_5G128300, PRUPE_3G223700, PRUPE_8G081900, PRUPE_8G082200, PRUPE_8G079200, PRUPE_8G080300, PRUPE_6G263600, PRUPE_8G081000, PRUPE_4G075100, PRUPE_4G166300, PRUPE_3G200200, PRUPE_2G135200, PRUPE_2G290300, PRUPE_1G316300 -> Mostly uncharacterized, incl. F-box protein SNE/GID2, and Cytokinin-induced F-Box protein AT3G44326-like
PRUPE_7G133200, PRUPE_8G081900, PRUPE_8G080300, PRUPE_6G263600, PRUPE_4G075100, PRUPE_4G166300, PRUPE_1G316300 -> Mixed, incl. Response to sodium phosphate, and Protein MIZU-KUSSEI 1-like, plant
PRUPE_8G173100, PRUPE_5G128300, PRUPE_8G079200, PRUPE_3G200200, PRUPE_2G135200, PRUPE_2G290300 -> Mixed, incl. F-box protein SNE/GID2, and Molecular chaperone regulator BAG
PRUPE_8G128600, PRUPE_7G098400, PRUPE_6G108300, PRUPE_4G165700, PRUPE_1G368400, PRUPE_8G081400, PRUPE_4G117600 -> Mixed, incl. D-mannose binding lectin, and Long-chain-alcohol O-fatty-acyltransferase activity
PRUPE_4G067400, PRUPE_3G114300, PRUPE_8G081200, PRUPE_4G117800, PRUPE_1G207100, PRUPE_1G148600, PRUPE_1G330900 -> Mixed, incl. AWPM-19-like, and Domain of unknown function DUF641, plant
PRUPE_7G178800, PRUPE_2G295300, PRUPE_6G108500, PRUPE_2G090600, PRUPE_1G207600, PRUPE_1G245700, PRUPE_1G311600 -> Mixed, incl. PAR1 protein, and Domain of unknown function DUF668
PRUPE_7G258900, PRUPE_4G016600, PRUPE_4G165600, PRUPE_4G166200, PRUPE_4G166100 -> Response to sodium phosphate, and Chitinase insertion domain superfamily
PRUPE_7G004700, PRUPE_7G206500, PRUPE_6G096600, PRUPE_1G262500, PRUPE_1G579400, PRUPE_8G079500, PRUPE_6G227700, PRUPE_6G075900, PRUPE_4G126800, PRUPE_3G046300 -> Mixed, incl. Epidermal patterning factor proteins, and Flowering-promoting factor 1
PRUPE_7G004700, PRUPE_6G096600, PRUPE_1G579400, PRUPE_4G126800, PRUPE_3G046300 -> Mixed, incl. Protein of unknown function DUF1639, and Epidermal patterning factor proteins
PRUPE_5G125000, PRUPE_5G131900, PRUPE_5G124900, PRUPE_2G196600, PRUPE_2G192800 -> Protein NLP, and Plant-type secondary cell wall biogenesis
PRUPE_7G074100, PRUPE_6G040200, PRUPE_2G245100, PRUPE_2G265200, PRUPE_2G240600 -> Mixed, incl. CASP-like protein 5, and G-patch domain
PRUPE_5G037200, PRUPE_5G216000, PRUPE_7G264700, PRUPE_5G196000, PRUPE_3G167800 -> Mixed, incl. Eukaryotic aspartyl protease, and Aspartyl protease
PRUPE_6G000100, PRUPE_7G249300, PRUPE_6G048400, PRUPE_3G074300, PRUPE_2G327300, PRUPE_1G116800, PRUPE_8G146600, PRUPE_8G239800, PRUPE_5G214500, PRUPE_5G214400, PRUPE_5G238600, PRUPE_3G155400, PRUPE_3G313900, PRUPE_4G083100, PRUPE_3G083500, PRUPE_2G024200, PRUPE_2G047600, PRUPE_2G327400, PRUPE_1G471800, PRUPE_1G303400 -> Mixed, incl. N-terminal protein amino acid acetylation, and Negative cofactor 2 complex
PRUPE_7G249300, PRUPE_6G048400, PRUPE_3G074300, PRUPE_2G327300, PRUPE_1G116800, PRUPE_8G239800, PRUPE_3G155400, PRUPE_3G313900, PRUPE_3G083500, PRUPE_2G024200, PRUPE_1G471800 -> N-terminal protein amino acid acetylation, and NatA complex
PRUPE_3G074300, PRUPE_2G327300, PRUPE_1G116800, PRUPE_2G024200, PRUPE_1G471800 -> NatA complex, and N-terminal peptidyl-methionine acetylation
PRUPE_4G042600, PRUPE_4G214000, PRUPE_8G065000, PRUPE_7G085900, PRUPE_1G025000 -> U2 snRNP
PRUPE_6G000100, PRUPE_5G214500, PRUPE_5G214400, PRUPE_2G047600, PRUPE_2G327400, PRUPE_1G303400 -> Mixed, incl. Negative cofactor 2 complex, and Acetyltransferase (GNAT) domain
PRUPE_8G132700, PRUPE_8G162200, PRUPE_8G178700, PRUPE_8G182400, PRUPE_7G222800, PRUPE_6G037000, PRUPE_6G132800, PRUPE_6G233500, PRUPE_5G123700, PRUPE_5G124000, PRUPE_5G135500, PRUPE_5G142900, PRUPE_5G123800, PRUPE_5G228400, PRUPE_4G065300, PRUPE_4G152100, PRUPE_4G254000, PRUPE_4G283400, PRUPE_3G027500, PRUPE_4G260000, PRUPE_3G194900, PRUPE_3G222200, PRUPE_3G231700, PRUPE_3G278200, PRUPE_3G272900, PRUPE_3G312800, PRUPE_2G105700, PRUPE_2G135800, PRUPE_1G065400, PRUPE_1G177700, PRUPE_1G189800, PRUPE_1G295900, PRUPE_1G343900, PRUPE_1G400300, PRUPE_1G399800, PRUPE_1G400700, PRUPE_1G412800, PRUPE_1G412700, PRUPE_1G399500, PRUPE_1G400000, PRUPE_8G241600, PRUPE_8G008700, PRUPE_6G108000, PRUPE_6G125100, PRUPE_6G265700, PRUPE_6G125200, PRUPE_6G233200, PRUPE_5G123500, PRUPE_6G076900, PRUPE_6G125400, PRUPE_6G321100, PRUPE_2G043500, PRUPE_2G028900, PRUPE_1G578700, PRUPE_1G313200, PRUPE_1G399700, PRUPE_1G400600 -> Mixed, incl. Ligand-gated ion channel, and Root cap
PRUPE_8G162200, PRUPE_8G182400, PRUPE_6G037000, PRUPE_6G233500, PRUPE_5G135500, PRUPE_4G065300, PRUPE_4G152100, PRUPE_3G027500, PRUPE_3G194900, PRUPE_3G222200, PRUPE_3G231700, PRUPE_3G272900, PRUPE_3G312800, PRUPE_2G105700, PRUPE_1G065400, PRUPE_1G177700, PRUPE_1G189800, PRUPE_1G295900, PRUPE_1G343900, PRUPE_1G400300, PRUPE_1G399800, PRUPE_1G400700, PRUPE_1G412800, PRUPE_1G412700, PRUPE_1G399500, PRUPE_1G400000, PRUPE_8G241600, PRUPE_8G008700, PRUPE_6G108000, PRUPE_6G233200, PRUPE_2G043500, PRUPE_2G028900, PRUPE_1G578700, PRUPE_1G399700, PRUPE_1G400600 -> Mixed, incl. Ligand-gated ion channel, and Lytic transglycolase
PRUPE_6G037000, PRUPE_6G233500, PRUPE_5G135500, PRUPE_4G065300, PRUPE_4G152100, PRUPE_3G027500, PRUPE_3G194900, PRUPE_3G231700, PRUPE_3G272900, PRUPE_3G312800, PRUPE_1G177700, PRUPE_1G295900, PRUPE_1G400300, PRUPE_1G400700, PRUPE_1G412800, PRUPE_1G399500, PRUPE_8G241600, PRUPE_8G008700, PRUPE_6G108000, PRUPE_6G233200, PRUPE_2G043500, PRUPE_1G399700 -> Mixed, incl. Ligand-gated ion channel, and Rho termination factor, N-terminal
PRUPE_6G037000, PRUPE_5G135500, PRUPE_4G065300, PRUPE_3G027500, PRUPE_3G194900, PRUPE_3G272900, PRUPE_3G312800, PRUPE_1G177700, PRUPE_1G295900, PRUPE_1G400300, PRUPE_1G400700 -> Mostly uncharacterized, incl. Rho termination factor, N-terminal, and Armadillo/beta-catenin-like repeat
PRUPE_6G037000, PRUPE_3G312800, PRUPE_1G177700, PRUPE_1G295900, PRUPE_1G400300 -> Mixed, incl. Armadillo/beta-catenin-like repeat, and Tapetum determinant 1
PRUPE_4G152100, PRUPE_3G231700, PRUPE_8G241600, PRUPE_6G233200, PRUPE_2G043500 -> Ligand-gated ion channel, and Pentatricopeptide repeat domain
PRUPE_8G162200, PRUPE_3G222200, PRUPE_2G105700, PRUPE_1G065400, PRUPE_1G189800, PRUPE_1G343900, PRUPE_1G399800, PRUPE_1G400000, PRUPE_2G028900, PRUPE_1G578700 -> Mixed, incl. Lytic transglycolase, and Eukaryotic homologues of bacterial periplasmic substrate binding proteins.
PRUPE_8G162200, PRUPE_1G065400, PRUPE_1G189800, PRUPE_2G028900, PRUPE_1G578700 -> Mixed, incl. Lytic transglycolase, and Protein of unknown function DUF1685
PRUPE_8G132700, PRUPE_8G178700, PRUPE_7G222800, PRUPE_6G132800, PRUPE_5G123700, PRUPE_5G124000, PRUPE_5G142900, PRUPE_5G123800, PRUPE_5G228400, PRUPE_4G254000, PRUPE_4G283400, PRUPE_4G260000, PRUPE_3G278200, PRUPE_2G135800, PRUPE_6G125100, PRUPE_6G265700, PRUPE_6G125200, PRUPE_5G123500, PRUPE_6G076900, PRUPE_6G125400, PRUPE_6G321100, PRUPE_1G313200 -> Mixed, incl. Root cap, and Mannan synthase activity
PRUPE_8G132700, PRUPE_8G178700, PRUPE_5G123700, PRUPE_5G124000, PRUPE_5G123800, PRUPE_3G278200, PRUPE_2G135800, PRUPE_6G125100, PRUPE_6G125200, PRUPE_5G123500, PRUPE_6G125400, PRUPE_6G321100 -> Root cap, and Mannan synthase activity
PRUPE_5G124000, PRUPE_3G278200, PRUPE_2G135800, PRUPE_6G125100, PRUPE_6G125200, PRUPE_5G123500, PRUPE_6G321100 -> Mixed, incl. Root cap, and Regulation of glucose mediated signaling pathway
PRUPE_2G260300, PRUPE_1G210100, PRUPE_8G005800, PRUPE_6G055400, PRUPE_5G003900 -> Mixed, incl. SF3A3 domain, and U2A/phosphoprotein 32 family A, C-terminal
PRUPE_7G222800, PRUPE_6G132800, PRUPE_5G228400, PRUPE_4G254000, PRUPE_4G260000, PRUPE_1G313200 -> Mixed, incl. Positive regulation of steroid metabolic process, and Protein of unknown function DUF604
PRUPE_8G205000, PRUPE_7G152800, PRUPE_7G221900, PRUPE_6G365700, PRUPE_6G349200, PRUPE_5G064600, PRUPE_5G104800, PRUPE_5G143200, PRUPE_4G100100, PRUPE_4G183700, PRUPE_3G086500, PRUPE_3G268600, PRUPE_2G087400, PRUPE_2G097700, PRUPE_2G241000, PRUPE_2G269100, PRUPE_2G269000, PRUPE_2G253200, PRUPE_1G286900, PRUPE_1G390000, PRUPE_1G514300, PRUPE_1G529700, PRUPE_1G556700, PRUPE_8G256100, PRUPE_8G007800, PRUPE_7G147700, PRUPE_7G234500, PRUPE_7G252900, PRUPE_5G127000, PRUPE_5G114200, PRUPE_5G008200, PRUPE_6G238600, PRUPE_6G259100, PRUPE_4G242300, PRUPE_4G282900, PRUPE_3G263800, PRUPE_3G159900, PRUPE_5G107700, PRUPE_4G200200, PRUPE_1G097000, PRUPE_3G057300, PRUPE_3G245000, PRUPE_1G507300 -> Mostly uncharacterized, incl. Aerolysin, and Protein of unknown function DUF724
PRUPE_8G205000, PRUPE_7G152800, PRUPE_7G221900, PRUPE_6G365700, PRUPE_5G104800, PRUPE_4G100100, PRUPE_3G086500, PRUPE_3G268600, PRUPE_2G087400, PRUPE_2G241000, PRUPE_2G269100, PRUPE_2G269000, PRUPE_2G253200, PRUPE_1G286900, PRUPE_1G390000, PRUPE_1G514300, PRUPE_8G256100, PRUPE_7G147700, PRUPE_7G234500, PRUPE_7G252900, PRUPE_5G127000, PRUPE_5G114200, PRUPE_5G008200, PRUPE_6G238600, PRUPE_6G259100, PRUPE_4G282900, PRUPE_3G263800, PRUPE_3G159900, PRUPE_5G107700, PRUPE_4G200200, PRUPE_1G097000, PRUPE_3G057300, PRUPE_3G245000, PRUPE_1G507300 -> Mostly uncharacterized, incl. Protein of unknown function DUF724, and Mitochondrial RNA processing
PRUPE_7G152800, PRUPE_7G221900, PRUPE_5G104800, PRUPE_3G268600, PRUPE_2G087400, PRUPE_2G241000, PRUPE_2G269100, PRUPE_2G269000, PRUPE_2G253200, PRUPE_1G286900, PRUPE_1G514300, PRUPE_7G147700, PRUPE_7G252900, PRUPE_5G008200, PRUPE_6G259100, PRUPE_3G263800, PRUPE_1G097000, PRUPE_3G057300, PRUPE_3G245000, PRUPE_1G507300 -> Mostly uncharacterized, incl. Protein of unknown function DUF724, and Aerolysin
PRUPE_7G152800, PRUPE_7G221900, PRUPE_5G104800, PRUPE_3G268600, PRUPE_2G087400, PRUPE_2G269100, PRUPE_2G269000, PRUPE_2G253200, PRUPE_1G514300, PRUPE_7G147700, PRUPE_7G252900, PRUPE_3G263800, PRUPE_3G245000, PRUPE_1G507300 -> Mixed, incl. Protein of unknown function DUF724, and Aerolysin
PRUPE_7G152800, PRUPE_3G268600, PRUPE_2G269100, PRUPE_2G269000, PRUPE_3G263800, PRUPE_3G245000 -> Mixed, incl. Protein of unknown function DUF724, and LOTUS-like domain
PRUPE_7G221900, PRUPE_5G104800, PRUPE_2G253200, PRUPE_1G514300, PRUPE_7G147700 -> Mixed, incl. Cold-regulated 413 protein, and Myb/SANT-like DNA-binding domain
PRUPE_2G241000, PRUPE_1G286900, PRUPE_5G008200, PRUPE_6G259100, PRUPE_1G097000, PRUPE_3G057300 -> Mixed, incl. Tetratricopeptide repeat, and EG45-like domain containing protein, plant
PRUPE_8G205000, PRUPE_6G365700, PRUPE_4G100100, PRUPE_3G086500, PRUPE_1G390000, PRUPE_8G256100, PRUPE_7G234500, PRUPE_5G127000, PRUPE_5G114200, PRUPE_6G238600, PRUPE_4G282900, PRUPE_3G159900, PRUPE_5G107700, PRUPE_4G200200 -> Mostly uncharacterized, incl. Protein of unknown function (DUF1644), and BTB/POZ domain-containing protein
PRUPE_6G365700, PRUPE_1G390000, PRUPE_5G114200, PRUPE_6G238600, PRUPE_5G107700 -> NAC domain, and Phytocyanin
